A KEGG organism pathway
Organism: Microbacterium aurantiacum (Prokaryotes > Bacteria > Actinomycetota > Microbacterium)
The steps and any description are KEGG's general ones. This genome's genes are matched to them by orthology.
Only part of this genome's gene assignments is listed here.

## Reaction sequence 1
1. Acetyl-CoA + Oxaloacetate <=> Citrate. Citrate + CoA <=> Acetyl-CoA + H2O + Oxaloacetate (R00351, EC 2.3.3.1, 2.3.3.5). Catalysed by citrate synthase: A8L33_12130; 2-methylcitrate synthase: A8L33_02165.
2. Citrate <=> Isocitrate. Citrate <=> cis-Aconitate + H2O (R01325, EC 4.2.1.3). Catalysed by aconitate hydratase: acnA (A8L33_10395). Then: Isocitrate <=> cis-Aconitate + H2O (R01900, EC 4.2.1.3). Catalysed by aconitate hydratase: acnA. Alternatively: Citrate <=> Isocitrate (R01324, EC 4.2.1.3). Catalysed by aconitate hydratase: acnA.
3. Isocitrate => 2-Oxoglutarate. Isocitrate + NADP+ <=> Oxalosuccinate + NADPH + H+ (R01899, EC 1.1.1.42). Catalysed by isocitrate dehydrogenase: A8L33_06920. Then: Oxalosuccinate <=> 2-Oxoglutarate + CO2 (R00268, EC 1.1.1.42). Catalysed by isocitrate dehydrogenase: A8L33_06920. Alternatively: Isocitrate + NADP+ <=> 2-Oxoglutarate + CO2 + NADPH + H+ (R00267, EC 1.1.1.42). Catalysed by isocitrate dehydrogenase: A8L33_06920.
4. 2-Oxoglutarate + Enzyme N6-(lipoyl)lysine => [Dihydrolipoyllysine-residue succinyltransferase] S-succinyldihydrolipoyllysine. 2-Oxoglutarate + Thiamin diphosphate <=> 3-Carboxy-1-hydroxypropyl-ThPP + CO2 (R00621, EC 1.2.4.2). Catalysed by multifunctional 2-oxoglutarate metabolism enzyme: kgd (A8L33_07710). Then: 3-Carboxy-1-hydroxypropyl-ThPP + Enzyme N6-(lipoyl)lysine <=> [Dihydrolipoyllysine-residue succinyltransferase] S-succinyldihydrolipoyllysine + Thiamin diphosphate (R03316, EC 1.2.4.2). Catalysed by multifunctional 2-oxoglutarate metabolism enzyme: kgd. Alternatively: 2-Oxoglutarate + Enzyme N6-(lipoyl)lysine <=> [Dihydrolipoyllysine-residue succinyltransferase] S-succinyldihydrolipoyllysine + CO2 (R01700, EC 1.2.4.2). Catalysed by multifunctional 2-oxoglutarate metabolism enzyme: kgd.
5. [Dihydrolipoyllysine-residue succinyltransferase] S-succinyldihydrolipoyllysine <=> Succinyl-CoA + Enzyme N6-(dihydrolipoyl)lysine. Succinyl-CoA + Enzyme N6-(dihydrolipoyl)lysine <=> CoA + [Dihydrolipoyllysine-residue succinyltransferase] S-succinyldihydrolipoyllysine (R02570, EC 2.3.1.61). Catalysed by multifunctional 2-oxoglutarate metabolism enzyme: kgd.
6. Enzyme N6-(dihydrolipoyl)lysine <=> Enzyme N6-(lipoyl)lysine. Enzyme N6-(dihydrolipoyl)lysine + NAD+ <=> Enzyme N6-(lipoyl)lysine + NADH + H+ (R07618, EC 1.8.1.4). Catalysed by dihydrolipoyl dehydrogenase: A8L33_09035, A8L33_10495.
7. Succinyl-CoA <=> Succinate. ATP + Succinate + CoA <=> ADP + Orthophosphate + Succinyl-CoA (R00405, EC 6.2.1.5). Catalysed by succinyl-CoA synthetase alpha subunit: A8L33_06860; succinyl-CoA synthetase beta subunit: A8L33_06855.
8. Succinate <=> Fumarate. Quinone + Succinate <=> Hydroquinone + Fumarate (R02164, EC 1.3.5.1). Catalysed by succinate dehydrogenase flavoprotein subunit: A8L33_07170; succinate dehydrogenase iron-sulfur subunit: A8L33_07165; succinate dehydrogenase cytochrome b subunit: A8L33_07180; succinate dehydrogenase membrane anchor subunit: A8L33_07175.
9. Fumarate <=> (S)-Malate. (S)-Malate <=> Fumarate + H2O (R01082, EC 4.2.1.2). Catalysed by fumarate hydratase, class II: aspA (A8L33_12405).
10. (S)-Malate => Oxaloacetate. (S)-Malate + NAD+ <=> Oxaloacetate + NADH + H+ (R00342, EC 1.1.1.37). Catalysed by malate dehydrogenase: A8L33_04715. Alternatively: (S)-Malate + Quinone <=> Oxaloacetate + Hydroquinone (R00361, EC 1.1.5.4). Catalysed by malate dehydrogenase (quinone): A8L33_13850.

## Reaction sequence 2
1. Pyruvate + Thiamin diphosphate => 2-(alpha-Hydroxyethyl)thiamine diphosphate. Pyruvate + Thiamin diphosphate <=> 2-(alpha-Hydroxyethyl)thiamine diphosphate + CO2 (R00014, EC 1.2.4.1). Catalysed by pyruvate dehydrogenase E1 component: A8L33_10645.
2. 2-(alpha-Hydroxyethyl)thiamine diphosphate + Enzyme N6-(lipoyl)lysine <=> [Dihydrolipoyllysine-residue acetyltransferase] S-acetyldihydrolipoyllysine + Thiamin diphosphate (R03270, EC 1.2.4.1). Catalysed by pyruvate dehydrogenase E1 component: A8L33_10645.
3. [Dihydrolipoyllysine-residue acetyltransferase] S-acetyldihydrolipoyllysine <=> Acetyl-CoA + Enzyme N6-(dihydrolipoyl)lysine. Acetyl-CoA + Enzyme N6-(dihydrolipoyl)lysine <=> CoA + [Dihydrolipoyllysine-residue acetyltransferase] S-acetyldihydrolipoyllysine (R02569, EC 2.3.1.12). Catalysed by pyruvate dehydrogenase E2 component (dihydrolipoyllysine-residue acetyltransferase): A8L33_10500.
  Alternative to steps 1-3: Pyruvate => Acetyl-CoA. Pyruvate + CoA + NAD+ <=> Acetyl-CoA + CO2 + NADH + H+ (R00209, EC 1.2.1.104). Catalysed by pyruvate dehydrogenase E1 component: A8L33_10645; dihydrolipoyl dehydrogenase: A8L33_09035, A8L33_10495; pyruvate dehydrogenase E2 component (dihydrolipoyllysine-residue acetyltransferase): A8L33_10500.
4. Enzyme N6-(dihydrolipoyl)lysine <=> Enzyme N6-(lipoyl)lysine. Reaction R07618 (A8L33_09035, A8L33_10495), as in step 6 of reaction sequence 1.

## Further reactions
  Oxaloacetate => Phosphoenolpyruvate. GTP + Oxaloacetate <=> GDP + Phosphoenolpyruvate + CO2 (R00431, EC 4.1.1.32). Catalysed by phosphoenolpyruvate carboxykinase (GTP): A8L33_07060.
  Oxaloacetate => Phosphoenolpyruvate. ITP + Oxaloacetate <=> IDP + Phosphoenolpyruvate + CO2 (R00726, EC 4.1.1.32). Catalysed by phosphoenolpyruvate carboxykinase (GTP): A8L33_07060.
  Pyruvate => Oxaloacetate. ATP + Pyruvate + HCO3- <=> ADP + Orthophosphate + Oxaloacetate (R00344, EC 6.4.1.1). Catalysed by pyruvate carboxylase: A8L33_09065.

Name of this pathway: Citrate cycle (TCA cycle) - Microbacterium aurantiacum
KEGG pathway mcw00020
Class: Metabolism > Carbohydrate metabolism

## Modules complete in this genome
  Citrate cycle, first carbon oxidation, oxaloacetate => 2-oxoglutarate (M00010)
  Citrate cycle, second carbon oxidation, 2-oxoglutarate => oxaloacetate (M00011)
  Citrate cycle (TCA cycle, Krebs cycle) (M00009)
  Pyruvate oxidation, pyruvate => acetyl-CoA (M00307)
  Methylcitrate cycle (M00982)
